# Pentose phosphate pathway - Domibacillus sp. DTU_2020_1001157_1_SI_ALB_TIR_016
KEGG pathway dom00030
Organism: Domibacillus sp. DTU_2020_1001157_1_SI_ALB_TIR_016 (Prokaryotes > Bacteria > Bacilli > Domibacillus)
Projected from a reference pathway through KEGG orthologs, so not all of it need apply to this organism.
Class: Metabolism > Carbohydrate metabolism

The pentose phosphate pathway is a process of glucose turnover that produces NADPH as reducing equivalents and pentoses as essential parts of nucleotides. There are two different phases in the pathway. One is irreversible oxidative phase in which glucose-6P is converted to ribulose-5P by oxidative decarboxylation, and NADPH is generated. The other is reversible non-oxidative phase in which phosphorylated sugars are interconverted to generate xylulose-5P, ribulose-5P, and ribose-5P. Phosphoribosyl pyrophosphate (PRPP) formed from ribose-5P is an activated compound used in the biosynthesis of histidine and purine/pyrimidine nucleotides. This pathway map also shows the Entner-Doudoroff pathway where 6-P-gluconate is dehydrated and then cleaved into pyruvate and glyceraldehyde-3P.

Pentose phosphate pathway (Pentose phosphate cycle) (module M00004, complete in this genome):
1. beta-D-Glucose 6-phosphate => D-Glucono-1,5-lactone 6-phosphate. beta-D-Glucose 6-phosphate + NADP+ <=> D-Glucono-1,5-lactone 6-phosphate + NADPH + H+ (R02736, EC 1.1.1.363, 1.1.1.49). Catalysed by glucose-6-phosphate 1-dehydrogenase: zwf (RRU94_05950), zwf (RRU94_14815). Alternatively: beta-D-Glucose 6-phosphate + NAD+ <=> D-Glucono-1,5-lactone 6-phosphate + NADH + H+ (R10907, EC 1.1.1.363). Catalysed by glucose-6-phosphate 1-dehydrogenase: zwf.
2. D-Glucono-1,5-lactone 6-phosphate => 6-Phospho-D-gluconate. D-Glucono-1,5-lactone 6-phosphate + H2O <=> 6-Phospho-D-gluconate (R02035, EC 3.1.1.31). Catalysed by 6-phosphogluconolactonase: RRU94_08930, RRU94_23565.
3. 6-Phospho-D-gluconate => D-Ribulose 5-phosphate. 6-Phospho-D-gluconate + NADP+ <=> D-Ribulose 5-phosphate + CO2 + NADPH + H+ (R01528, EC 1.1.1.44). Catalysed by 6-phosphogluconate dehydrogenase: gnd (RRU94_02800), gnd (RRU94_05955), gndA (RRU94_10070). Alternatively: 6-Phospho-D-gluconate + NAD+ <=> D-Ribulose 5-phosphate + CO2 + NADH + H+ (R10221, EC 1.1.1.343). Catalysed by 6-phosphogluconate dehydrogenase: gnd, gndA.
4. D-Ribulose 5-phosphate <=> D-Xylulose 5-phosphate (R01529, EC 5.1.3.1). Catalysed by ribulose-phosphate 3-epimerase: rpe (RRU94_02355), rpe (RRU94_03935), rpe (RRU94_19825).
5. From the product of step 3: D-Ribulose 5-phosphate <=> D-Ribose 5-phosphate. D-Ribose 5-phosphate <=> D-Ribulose 5-phosphate (R01056, EC 5.3.1.6). Catalysed by ribose 5-phosphate isomerase A: rpiA (RRU94_23980); ribose 5-phosphate isomerase B: rpiB (RRU94_01480), rpiB (RRU94_02330), rpiB (RRU94_04130), rpiB (RRU94_06450), rpiB (RRU94_09875).
6. D-Ribose 5-phosphate + D-Xylulose 5-phosphate <=> Sedoheptulose 7-phosphate + D-Glyceraldehyde 3-phosphate. Sedoheptulose 7-phosphate + D-Glyceraldehyde 3-phosphate <=> D-Ribose 5-phosphate + D-Xylulose 5-phosphate (R01641, EC 2.2.1.1). Catalysed by transketolase: tkt (RRU94_01490), RRU94_02375, RRU94_02380, RRU94_06410, RRU94_06415, tkt (RRU94_18040).
7. Sedoheptulose 7-phosphate + D-Glyceraldehyde 3-phosphate <=> D-Erythrose 4-phosphate + D-Fructose 6-phosphate (R08575, EC 2.2.1.2). Catalysed by transaldolase: fsa (RRU94_01485), fsa (RRU94_09810).
8. D-Erythrose 4-phosphate + D-Xylulose 5-phosphate <=> D-Fructose 6-phosphate + D-Glyceraldehyde 3-phosphate. D-Fructose 6-phosphate + D-Glyceraldehyde 3-phosphate <=> D-Erythrose 4-phosphate + D-Xylulose 5-phosphate (R01067, EC 2.2.1.1). Catalysed by transketolase: tkt, RRU94_02375, RRU94_02380, RRU94_06410, RRU94_06415.
9. D-Fructose 6-phosphate <=> alpha-D-Glucose 6-phosphate. alpha-D-Glucose 6-phosphate <=> D-Fructose 6-phosphate (R13199, EC 5.3.1.9). Catalysed by glucose-6-phosphate isomerase: RRU94_12770.
10. alpha-D-Glucose 6-phosphate <=> beta-D-Glucose 6-phosphate (R02739, EC 5.3.1.9). Catalysed by glucose-6-phosphate isomerase: RRU94_12770.

Formaldehyde assimilation, ribulose monophosphate pathway (module M00345, complete in this genome):
1. D-Ribulose 5-phosphate + Formaldehyde <=> D-arabino-Hex-3-ulose 6-phosphate (R05338, EC 4.1.2.43). Catalysed by 3-hexulose-6-phosphate synthase: hxlA (RRU94_05940), hxlA (RRU94_11550), hxlA (RRU94_24155).
2. D-arabino-Hex-3-ulose 6-phosphate <=> D-Fructose 6-phosphate (R05339, EC 5.3.1.27). Catalysed by 6-phospho-3-hexuloisomerase: RRU94_05885, hxlB (RRU94_05935), hxlB (RRU94_11555), hxlB (RRU94_24160).
3. D-Fructose 6-phosphate => D-Fructose 1,6-bisphosphate. ATP + D-Fructose 6-phosphate <=> ADP + D-Fructose 1,6-bisphosphate (R00756, EC 2.7.1.11). Catalysed by 6-phosphofructokinase 1: pfkA (RRU94_02360), pfkA (RRU94_06430), pfkA (RRU94_13320).
4. D-Fructose 1,6-bisphosphate <=> D-Glyceraldehyde 3-phosphate. D-Fructose 1,6-bisphosphate <=> Glycerone phosphate + D-Glyceraldehyde 3-phosphate (R01068, EC 4.1.2.13). Catalysed by fructose-bisphosphate aldolase, class II: RRU94_09805.

Further reactions:
2-Dehydro-3-deoxy-6-phospho-D-gluconate <=> D-Glyceraldehyde 3-phosphate + Pyruvate (R05605, EC 4.1.2.14). Catalysed by 2-dehydro-3-deoxyphosphogluconate aldolase / (4S)-4-hydroxy-2-oxoglutarate aldolase: RRU94_04355, RRU94_08975.
D-Ribose 5-phosphate <=> 5-Phospho-alpha-D-ribose 1-diphosphate. ATP + D-Ribose 5-phosphate <=> AMP + 5-Phospho-alpha-D-ribose 1-diphosphate (R01049, EC 2.7.6.1). Catalysed by ribose-phosphate pyrophosphokinase: RRU94_08205.
2-Dehydro-3-deoxy-D-gluconate => 2-Dehydro-3-deoxy-6-phospho-D-gluconate. ATP + 2-Dehydro-3-deoxy-D-gluconate <=> ADP + 2-Dehydro-3-deoxy-6-phospho-D-gluconate (R01541, EC 2.7.1.45). Catalysed by 2-dehydro-3-deoxygluconokinase: RRU94_04350, RRU94_08970, RRU94_11535.
D-Fructose 1,6-bisphosphate => D-Fructose 6-phosphate. D-Fructose 1,6-bisphosphate + H2O <=> D-Fructose 6-phosphate + Orthophosphate (R00762, EC 3.1.3.11). Catalysed by fructose-1,6-bisphosphatase II: glpX (RRU94_09820); fructose-1,6-bisphosphatase III: fbp (RRU94_01180).
alpha-D-Glucose 6-phosphate <=> beta-D-Fructose 6-phosphate (R02740, EC 5.3.1.9). Catalysed by glucose-6-phosphate isomerase: RRU94_12770.
D-Gluconic acid => 6-Phospho-D-gluconate. ATP + D-Gluconic acid <=> ADP + 6-Phospho-D-gluconate (R01737, EC 2.7.1.12). Catalysed by gluconokinase: gntK (RRU94_02775).
D-Gluconic acid <=> 2-Keto-D-gluconic acid. D-Gluconic acid + NADP+ <=> 2-Keto-D-gluconic acid + NADPH + H+ (R01739, EC 1.1.1.215). Catalysed by glyoxylate/hydroxypyruvate/2-ketogluconate reductase: RRU94_08950.
D-Ribose <=> D-Ribose 5-phosphate. ATP + D-Ribose <=> ADP + D-Ribose 5-phosphate (R01051, EC 2.7.1.15). Catalysed by ribokinase: rbsK (RRU94_03940), rbsK (RRU94_08890), RRU94_17875.
alpha-D-Ribose 1-phosphate <=> D-Ribose 5-phosphate (R01057, EC 5.4.2.2, 5.4.2.7). Catalysed by phosphoglucomutase: RRU94_21690; phosphopentomutase: deoB (RRU94_14870).
beta-D-Glucose <=> D-Glucono-1,5-lactone. beta-D-Glucose + NAD+ <=> D-Glucono-1,5-lactone + NADH + H+ (R01520, EC 1.1.1.47). Catalysed by glucose 1-dehydrogenase: RRU94_17255.
beta-D-Glucose <=> D-Glucono-1,5-lactone. beta-D-Glucose + NADP+ <=> D-Glucono-1,5-lactone + NADPH + H+ (R01521, EC 1.1.1.47). Catalysed by glucose 1-dehydrogenase: RRU94_17255.
2-Deoxy-D-ribose 1-phosphate <=> 2-Deoxy-D-ribose 5-phosphate (R02749, EC 5.4.2.7). Catalysed by phosphopentomutase: deoB.
2-Deoxy-D-ribose 5-phosphate <=> D-Glyceraldehyde 3-phosphate. 2-Deoxy-D-ribose 5-phosphate <=> D-Glyceraldehyde 3-phosphate + Acetaldehyde (R01066, EC 4.1.2.4). Catalysed by deoxyribose-phosphate aldolase: deoC (RRU94_14230).
Deoxyribose <=> 2-Deoxy-D-ribose 5-phosphate. 2-Deoxy-D-ribose 5-phosphate + ADP <=> Deoxyribose + ATP (R02750, EC 2.7.1.15). Catalysed by ribokinase: rbsK, RRU94_17875.

Modules complete in this genome:
Formaldehyde assimilation, ribulose monophosphate pathway (M00345)
Pentose phosphate pathway (Pentose phosphate cycle) (M00004)
PRPP biosynthesis, ribose-5P => PRPP (M00005)
Pentose phosphate pathway, oxidative phase, glucose-6P => ribulose-5P (M00006)
Pentose phosphate pathway, non-oxidative phase, fructose-6P => ribose-5P (M00007)
Galacturonate degradation, bacteria, galacturonate => pyruvate + glyceraldehyde-3P (M00631)
Pentose phosphate pathway, archaea, fructose-6P => ribose-5P (M00580)
